# Protein export - Vibrio astriarenae
KEGG pathway vas03060
Organism: Vibrio astriarenae (Prokaryotes > Bacteria > other Gammaproteobacteria > Vibrio)
The steps and any description are KEGG's general ones. This genome's genes are matched to them by orthology.
Class: Genetic Information Processing > Folding, sorting and degradation

Genes:
  secY (GT360_01735): preprotein translocase subunit SecY [K03076]
  secE (GT360_13175): preprotein translocase subunit SecE [K03073]
  secG (GT360_11795): preprotein translocase subunit SecG [K03075]
  secD (GT360_03325): protein translocase subunit SecD [K03072]
  secD (GT360_14710): protein translocase subunit SecD [K03072]
  secF (GT360_03330): protein translocase subunit SecF [K03074]
  secF (GT360_14715): protein translocase subunit SecF [K03074]
  yajC (GT360_03320): preprotein translocase subunit YajC [K03210]
  yidC (GT360_00045): membrane protein insertase YidC [K03217]
  secA (GT360_02890): preprotein translocase subunit SecA [K03070; EC 7.4.2.8]
  secB (GT360_01285): protein-export chaperone SecB [K03071]
  GT360_12200: signal recognition particle protein [K03106; EC 3.6.5.4]
  ffs (GT360_10100): signal recognition particle sRNA small type [K01983]
  ftsY (GT360_00880): signal recognition particle-docking protein FtsY [K03110]
  tatA (GT360_14370): twin-arginine translocase subunit TatA [K03116]
  tatB (GT360_14365): Sec-independent protein translocase subunit TatB [K03117]
  tatC (GT360_14360): twin-arginine translocase subunit TatC [K03118]
  lepB (GT360_02580): signal peptidase I [K03100; EC 3.4.21.89]
  lepB (GT360_17825): signal peptidase I [K03100; EC 3.4.21.89]
  GT360_02965: lipoprotein signal peptidase [K03101; EC 3.4.23.36]
